# Predicted complex EFEMP1-FBLN2-ZNF627-ZNF696
Organism: Homo sapiens
Complex Portal accession: CPX-25211

Components:
FBLN2 (Fibulin-2, UniProt P98095)
EFEMP1 (EGF-containing fibulin-like extracellular matrix protein 1, UniProt Q12805)
ZNF627 (Zinc finger protein 627, UniProt Q7L945)
ZNF696 (Zinc finger protein 696, UniProt Q9H7X3)

hu.MAP: huMAP3_06104.1
Evidence: machine learning method evidence used in automatic assertion (ECO:0008004)